Target: Afg3l2
Organism: Rattus norvegicus (translated from human by orthology)
Identifier: F1LN92

Regulation collected from pathway and interaction resources:
- A0A0G2JSI8 regulates transcription of Afg3l2 [HTRIdb; PMID 20610535]
- Binding partners, no direction known: A6ISF6 [HPRD, SPIKE; PMID 16169070, 16713569]; Becn1 [SPIKE; PMID 20562859]